Organism: Daucus carota
Source: MapMan bin assignment (PLAZA 5.0)

Genes assigned to this bin (4):
DCAR_009779, DCAR_013907, DCAR_016767, DCAR_003385

MapMan bin: Protein homeostasis > proteolysis > metallopeptidase activities > FtsH endopeptidase activities > FtsH plastidial protease complexes > component FtsH1/2/5/6/8
Identifier: 19.4.5.8.2.1
Parent bin: Protein homeostasis > proteolysis > metallopeptidase activities > FtsH endopeptidase activities > FtsH plastidial protease complexes
